Organism: Ostreococcus lucimarinus
Source: MapMan bin assignment (Mercator4 X4, Ensembl Plants 39)

Genes assigned to this bin (2):
- OSTLU_33094 (hypothetical protein)
- OSTLU_5787 (hypothetical protein)

MapMan bin: Protein modification > dephosphorylation > aspartate-based protein phosphatase superfamily > CIN phosphatase
Identifier: 18.10.3.2
Parent bin: Protein modification > dephosphorylation > aspartate-based protein phosphatase superfamily
